Pentose phosphate pathway in Mesoplasma florum L1 L1 ATCC 33453
Subsystem of EMBL GEMs Mesoplasma florum L1 L1 ATCC 33453, a genome-scale metabolic model of Mesoplasma florum L1 L1 ATCC 33453. It holds 8 reactions and 6 genes.
The model file names no subsystems; reactions are grouped by the subsystem or pathway that their identifiers have in BiGG, VMH, KEGG or MetaCyc, so a group may be only a fragment of its pathway.

- D-Glucose 6-phosphate <-> Beta D glucose 6 phosphate in the cytosol. Glucose 6 phosphate isomerase (EC 5.3.1.9), encoded by YP_053495.1.
- Alpha-D-Ribose 5-phosphate <-> D-Ribulose 5-phosphate in the cytosol. Ribose-5-phosphate isomerase (EC 5.3.1.6), encoded by YP_053345.1.
- D-Ribulose 5-phosphate <-> D-Xylulose 5-phosphate in the cytosol. Ribulose 5-phosphate 3-epimerase (EC 5.1.3.1), encoded by YP_053464.1 or YP_053880.1.
- Alpha-D-Ribose 5-phosphate + D-Xylulose 5-phosphate <-> Glyceraldehyde 3-phosphate + Sedoheptulose 7-phosphate in the cytosol. Transketolase (EC 2.2.1.1), encoded by YP_053590.1.
- Glyceraldehyde 3-phosphate + Sedoheptulose 7-phosphate <-> D-Erythrose 4-phosphate + D-Fructose 6-phosphate in the cytosol. Transaldolase (EC 2.2.1.2), no gene assigned.
- Sedoheptulose 1,7-bisphosphate <-> Dihydroxyacetone phosphate + D-Erythrose 4-phosphate in the cytosol. Sedoheptulose 1,7-bisphosphate D-glyceraldehyde-3-phosphate-lyase (EC 4.1.2.13), no gene assigned.
- D-Erythrose 4-phosphate + D-Xylulose 5-phosphate <-> D-Fructose 6-phosphate + Glyceraldehyde 3-phosphate in the cytosol. Transketolase (EC 2.2.1.1), encoded by YP_053590.1.
- ATP + Sedoheptulose 7-phosphate -> ADP + H+ + Sedoheptulose 1,7-bisphosphate in the cytosol. Phosphofructokinase (s7p) (EC 2.7.1.11), encoded by YP_053415.1.

Genes: YP_053495.1, YP_053415.1, YP_053464.1, YP_053880.1, YP_053345.1, YP_053590.1